A KEGG organism pathway
Organism: Bradyrhizobium commune (Prokaryotes > Bacteria > Alphaproteobacteria > Bradyrhizobium)
The steps and any description are KEGG's general ones. This genome's genes are matched to them by orthology.

## Reactions
L-Selenocysteine => L-Alanine + Hydrogen selenide. L-Selenocysteine + Reduced acceptor <=> Hydrogen selenide + L-Alanine + Acceptor (R03599, EC 4.4.1.16). Catalysed by cysteine desulfurase / selenocysteine lyase: IC761_19630.
Selenate => Adenylyl selenate. ATP + Selenate <=> Diphosphate + Adenylyl selenate (R04929, EC 2.7.7.4). Catalysed by bifunctional enzyme CysN/CysC: cysC (IC761_05400); sulfate adenylyltransferase subunit 2: IC761_05405.
L-Selenocystathionine => Selenohomocysteine. L-Selenocystathionine + H2O <=> Selenohomocysteine + Ammonia + Pyruvate (R04941, EC 4.4.1.13). Catalysed by cysteine-S-conjugate beta-lyase: metC (IC761_18630).
Selenohomocysteine => L-Selenomethionine. Selenohomocysteine + 5-Methyltetrahydropteroyltri-L-glutamate <=> L-Selenomethionine + Tetrahydropteroyltri-L-glutamate (R09365, EC 2.1.1.13, 2.1.1.14). Catalysed by 5-methyltetrahydrofolate--homocysteine methyltransferase: metH (IC761_05080); 5-methyltetrahydropteroyltriglutamate--homocysteine methyltransferase: IC761_30000, IC761_30830, IC761_13600.
L-Selenomethionine => Methaneselenol. L-Selenomethionine + H2O <=> Methaneselenol + Ammonia + 2-Oxobutanoate (R04770, EC 4.4.1.11). Catalysed by methionine-gamma-lyase: IC761_12125.
L-Selenomethionine => Selenomethionyl-tRNA(Met). ATP + L-Selenomethionine + tRNA(Met) <=> AMP + Diphosphate + Selenomethionyl-tRNA(Met) (R04773, EC 6.1.1.10). Catalysed by methionyl-tRNA synthetase: IC761_18270.
Selenite => Hydrogen selenide. Hydrogen selenide + 3 NADP+ + 3 H2O <=> Selenite + 3 NADPH + 5 H+ (R03596, EC 1.8.1.9). Catalysed by thioredoxin reductase (NADPH): trxB (IC761_29625), IC761_04520, IC761_12265.
Methylselenic acid => Methaneselenol. 2 NADPH + 2 H+ + Methylselenic acid <=> 2 NADP+ + 2 H2O + Methaneselenol (R09372, EC 1.8.1.9). Catalysed by thioredoxin reductase (NADPH): trxB, IC761_04520, IC761_12265.

The pathway described above: Selenocompound metabolism - Bradyrhizobium commune
KEGG pathway bcou00450
Class: Metabolism > Metabolism of other amino acids
